Pathway: One carbon pool by folate - Phocaeicola vulgatus
KEGG pathway bvu00670
Organism: Phocaeicola vulgatus (Prokaryotes > Bacteria > Bacteroidota > Phocaeicola)
Derived from the reference map by orthology, which does not show that the pathway is active here.
Class: Metabolism > Metabolism of cofactors and vitamins

C1-unit interconversion, prokaryotes (module M00140, complete in this genome)
1. Tetrahydrofolate <=> 5,10-Methylenetetrahydrofolate. 5,10-Methylenetetrahydrofolate + Glycine + H2O <=> Tetrahydrofolate + L-Serine (R00945, EC 2.1.2.1). Catalysed by glycine hydroxymethyltransferase: BVU_3341.
2. 5,10-Methylenetetrahydrofolate <=> 5,10-Methenyltetrahydrofolate. 5,10-Methylenetetrahydrofolate + NADP+ <=> 5,10-Methenyltetrahydrofolate + NADPH (R01220, EC 1.5.1.5). Catalysed by methylenetetrahydrofolate dehydrogenase (NADP+) / methenyltetrahydrofolate cyclohydrolase: BVU_2215.
3. 5,10-Methenyltetrahydrofolate <=> 10-Formyltetrahydrofolate. 5,10-Methenyltetrahydrofolate + H2O <=> 10-Formyltetrahydrofolate + H+ (R01655, EC 3.5.4.9). Catalysed by methylenetetrahydrofolate dehydrogenase (NADP+) / methenyltetrahydrofolate cyclohydrolase: BVU_2215; methenyltetrahydrofolate cyclohydrolase: BVU_0337.
4. 10-Formyltetrahydrofolate <=> Tetrahydrofolate. Tetrahydrofolate + Formate + ATP <=> ADP + Orthophosphate + 10-Formyltetrahydrofolate (R00943, EC 6.3.4.3). Catalysed by formate--tetrahydrofolate ligase: BVU_3016.

Further reactions
  L-Methionine => S-Adenosyl-L-methionine. Orthophosphate + Diphosphate + S-Adenosyl-L-methionine <=> ATP + L-Methionine + H2O (R00177, EC 2.5.1.6). Catalysed by S-adenosylmethionine synthetase: BVU_1184.
  5-Methyltetrahydrofolate <=> Tetrahydrofolate. 5-Methyltetrahydrofolate + L-Homocysteine <=> Tetrahydrofolate + L-Methionine (R00946, EC 2.1.1.13). Catalysed by 5-methyltetrahydrofolate--homocysteine methyltransferase: BVU_2528.
  Tetrahydrofolate <=> 5,10-Methylenetetrahydrofolate. [Protein]-S8-aminomethyldihydrolipoyllysine + Tetrahydrofolate <=> Dihydrolipoylprotein + 5,10-Methylenetetrahydrofolate + Ammonia (R04125, EC 2.1.2.10). Catalysed by glycine cleavage system T protein (aminomethyltransferase): BVU_3828.
  5,10-Methylenetetrahydrofolate <=> Dihydrofolate. dUMP + 5,10-Methylenetetrahydrofolate <=> Dihydrofolate + dTMP (R02101, EC 2.1.1.45). Catalysed by thymidylate synthase: BVU_1950.
  Dihydrofolate <=> Tetrahydrofolate. Tetrahydrofolate + NAD+ <=> Dihydrofolate + NADH + H+ (R00936, EC 1.5.1.3). Catalysed by dihydrofolate reductase: BVU_1949.
  Dihydrofolate <=> Tetrahydrofolate. Tetrahydrofolate + NADP+ <=> Dihydrofolate + NADPH + H+ (R00939, EC 1.5.1.3). Catalysed by dihydrofolate reductase: BVU_1949.
  5,10-Methylenetetrahydrofolate => 5-Methyltetrahydrofolate. 5-Methyltetrahydrofolate + NAD+ <=> 5,10-Methylenetetrahydrofolate + NADH + H+ (R07168, EC 1.5.1.54). Catalysed by methylenetetrahydrofolate reductase (NADH): BVU_1830, BVU_3096.
  5,10-Methenyltetrahydrofolate => Folinic acid. Folinic acid <=> 5,10-Methenyltetrahydrofolate + H2O (R02300, EC 2.1.2.10). Catalysed by glycine cleavage system T protein (aminomethyltransferase): BVU_3828.
  Folinic acid => 5,10-Methenyltetrahydrofolate. ATP + Folinic acid + H+ <=> ADP + Orthophosphate + 5,10-Methenyltetrahydrofolate (R02301, EC 6.3.3.2). Catalysed by glutamate formiminotransferase / 5-formyltetrahydrofolate cyclo-ligase: BVU_0334; 5-formyltetrahydrofolate cyclo-ligase: BVU_2623.
  5-Formiminotetrahydrofolate <=> Tetrahydrofolate. 5-Formiminotetrahydrofolate + L-Glutamate <=> Tetrahydrofolate + N-Formimino-L-glutamate (R02287, EC 2.1.2.5). Catalysed by glutamate formiminotransferase / 5-formyltetrahydrofolate cyclo-ligase: BVU_0334.
  5,10-Methenyltetrahydrofolate => Tetrahydrofolate. 5'-Phosphoribosylglycinamide + 5,10-Methenyltetrahydrofolate + H2O <=> 5'-Phosphoribosyl-N-formylglycinamide + Tetrahydrofolate (R04326, EC 2.1.2.2). Catalysed by phosphoribosylglycinamide formyltransferase 1: BVU_1052.
  Folinic acid => Tetrahydrofolate. Folinic acid + L-Glutamate <=> Tetrahydrofolate + N-Formyl-L-glutamate (R03189, EC 2.1.2.5). Catalysed by glutamate formiminotransferase / 5-formyltetrahydrofolate cyclo-ligase: BVU_0334.
  10-Formyltetrahydrofolate => Tetrahydrofolate. 10-Formyltetrahydrofolate + H2O <=> Formate + Tetrahydrofolate (R00944, EC 3.5.1.10). Catalysed by formyltetrahydrofolate deformylase: BVU_3850.
  10-Formyltetrahydrofolate <=> Tetrahydrofolate. 10-Formyltetrahydrofolate + 5'-Phosphoribosylglycinamide <=> Tetrahydrofolate + 5'-Phosphoribosyl-N-formylglycinamide (R04325, EC 2.1.2.2). Catalysed by phosphoribosylglycinamide formyltransferase 1: BVU_1052.
  10-Formyltetrahydrofolate <=> Tetrahydrofolate. 10-Formyltetrahydrofolate + 1-(5'-Phosphoribosyl)-5-amino-4-imidazolecarboxamide <=> Tetrahydrofolate + 1-(5'-Phosphoribosyl)-5-formamido-4-imidazolecarboxamide (R04560, EC 2.1.2.3). Catalysed by phosphoribosylaminoimidazolecarboxamide formyltransferase / IMP cyclohydrolase: BVU_1693, BVU_1821.
  Folate => Tetrahydrofolate. Tetrahydrofolate + 2 NAD+ <=> Folate + 2 NADH + 2 H+ (R00937, EC 1.5.1.3). Catalysed by dihydrofolate reductase: BVU_1949.
  Folate => Tetrahydrofolate. Tetrahydrofolate + 2 NADP+ <=> Folate + 2 NADPH + 2 H+ (R00940, EC 1.5.1.3). Catalysed by dihydrofolate reductase: BVU_1949.
  Folate <=> Dihydrofolate. Dihydrofolate + NAD+ <=> Folate + NADH + H+ (R02235, EC 1.5.1.3). Catalysed by dihydrofolate reductase: BVU_1949.
  Folate <=> Dihydrofolate. Dihydrofolate + NADP+ <=> Folate + NADPH + H+ (R02236, EC 1.5.1.3). Catalysed by dihydrofolate reductase: BVU_1949.

Other genes on the map
  BVU_3019: glycine dehydrogenase [K00281; EC 1.4.4.2]
  BVU_1109: dihydrolipoamide dehydrogenase [K00382; EC 1.8.1.4]
  BVU_1417: putative glycine cleavage system H protein [K02437]

Modules complete in this genome
  Tetrahydrofolate biosynthesis, GTP => THF (M00126)
  C1-unit interconversion, prokaryotes (M00140)
  Glycine cleavage system (M00621)
